Amino acid metabolism > degradation > arginine > urease accessory protein activities
Brachypodium distachyon, MapMan bin assignment (PLAZA 5.0)

Identifier: 4.2.1.3
Parent bin: Amino acid metabolism > degradation > arginine
Child terms with annotated genes: Amino acid metabolism > degradation > arginine > urease accessory protein activities > urease accessory protein (ureD) (1); Amino acid metabolism > degradation > arginine > urease accessory protein activities > urease accessory protein (ureF) (1); Amino acid metabolism > degradation > arginine > urease accessory protein activities > urease accessory protein (ureG) (1)

Amino acid metabolism > degradation > arginine > urease accessory protein activities > urease accessory protein (ureD) (1):
LOC100844179

Amino acid metabolism > degradation > arginine > urease accessory protein activities > urease accessory protein (ureF) (1):
- LOC100846509 (urease accessory protein F)

Amino acid metabolism > degradation > arginine > urease accessory protein activities > urease accessory protein (ureG) (1):
- LOC100845792 (urease accessory protein G)
